Secondary metabolism > betaines
Actinidia chinensis, MapMan bin assignment (PLAZA 5.0)

Identifier: 9.3
Parent bin: Secondary metabolism
Child terms with annotated genes: Secondary metabolism > betaines > glycinebetaine biosynthesis (2)

Secondary metabolism > betaines > glycinebetaine biosynthesis (2):
- Actinidia04957
- Actinidia38505
